Ascorbate and aldarate metabolism - Streptomyces yunnanensis
KEGG pathway syun00053
Organism: Streptomyces yunnanensis (Prokaryotes > Bacteria > Actinomycetota > Streptomyces)
Projected from a reference pathway through KEGG orthologs, so not all of it need apply to this organism.
Class: Metabolism > Carbohydrate metabolism

Reactions
* UDP-glucose => UDP-glucuronate. UDP-glucose + H2O + 2 NAD+ <=> UDP-glucuronate + 2 NADH + 2 H+ (R00286, EC 1.1.1.22). Catalysed by UDPglucose 6-dehydrogenase: MOV08_25405.
* Ascorbate => L-Ascorbate 6-phosphate. Protein N(pi)-phospho-L-histidine + Ascorbate <=> Protein histidine + L-Ascorbate 6-phosphate (R07671, EC 2.7.1.194). Catalysed by ascorbate PTS system EIIA or EIIAB component: MOV08_12030; ascorbate PTS system EIIC component: MOV08_12025.
* L-Galactose => L-Galactono-1,4-lactone. L-Galactose + NAD+ <=> L-Galactono-1,4-lactone + NADH + H+ (R07675, EC 1.1.1.122). Catalysed by D-threo-aldose 1-dehydrogenase: MOV08_32115, MOV08_42205.
* D-Glucuronolactone <=> D-Glucarate. D-Glucuronolactone + NAD+ + 2 H2O <=> D-Glucarate + NADH + H+ (R02957, EC 1.2.1.3). Catalysed by aldehyde dehydrogenase (NAD+): MOV08_00995, MOV08_02785, MOV08_16720, MOV08_19200, MOV08_28745, MOV08_31820.
* D-Glucarate <=> 5-Dehydro-4-deoxy-D-glucarate. D-Glucarate <=> 5-Dehydro-4-deoxy-D-glucarate + H2O (R02752, EC 4.2.1.40). Catalysed by glucarate dehydratase: MOV08_27645.
* 5-Dehydro-4-deoxy-D-glucarate <=> 2,5-Dioxopentanoate. 5-Dehydro-4-deoxy-D-glucarate <=> 2,5-Dioxopentanoate + H2O + CO2 (R02279, EC 4.2.1.41). Catalysed by 5-dehydro-4-deoxyglucarate dehydratase: MOV08_30845.
* 2,5-Dioxopentanoate <=> 2-Oxoglutarate. 2,5-Dioxopentanoate + NADP+ + H2O <=> 2-Oxoglutarate + NADPH + H+ (R00264, EC 1.2.1.3). Catalysed by aldehyde dehydrogenase (NAD+): MOV08_00995, MOV08_02785, MOV08_16720, MOV08_19200, MOV08_28745, MOV08_31820.
* D-Glucarate <=> 2-Dehydro-3-deoxy-D-glucarate. D-Glucarate <=> 2-Dehydro-3-deoxy-D-glucarate + H2O (R08056, EC 4.2.1.40). Catalysed by glucarate dehydratase: MOV08_27645.
* D-Galacturonate => D-Galactaro-1,5-lactone. D-Galacturonate + NAD+ <=> D-Galactaro-1,5-lactone + NADH + H+ (R10841, EC 1.1.1.203). Catalysed by uronate dehydrogenase: MOV08_30840.
